Regulon: Bv5_107170_psah targets
Species: Beta vulgaris
Database: PlantRegMap
Method: promoter scan with the factor's binding motif, no further support

Genes with the motif in their promoter (1077):
Bv1_000440_xpyy, Bv1_000570_qham, Bv1_001480_uati, Bv1_001840_qpae, Bv1_003020_ckxq, Bv1_003640_tkfj, Bv1_003680_aifr, Bv1_003710_pzdo, Bv1_003800_fwih, Bv1_004060_xhfp, Bv1_004490_tyfq, Bv1_004720_hxrm, Bv1_005040_jdsz, Bv1_005080_arnr, Bv1_005700_swxz, Bv1_005930_jsht, Bv1_006290_wfni, Bv1_006400_drze, Bv1_006600_jood, Bv1_007850_oprm, Bv1_008100_mrsx, Bv1_008310_exza, Bv1_008450_wfuk, Bv1_008560_zkoj, Bv1_008580_xfzg,
Bv1_009070_pcxr, Bv1_009290_cnou, Bv1_009971z48, Bv1_010940_yjik, Bv1_010960_zfms, Bv1_011460_nxhk, Bv1_011800_wchw, Bv1_011880_nour, Bv1_012100_dcro, Bv1_012190_rzko, Bv1_012240_pixh, Bv1_012250_qmuw, Bv1_012950_cfmo, Bv1_012991z139, Bv1_013530_yzxh, Bv1_013640_gmwi, Bv1_013900_mfmx, Bv1_013901z188, Bv1_014301z206, Bv1_014341z208, Bv1_014351z211, Bv1_014370_ynwg, Bv1_014920_skmi, Bv1_015620_kdsu, Bv1_015630_umuy,
Bv1_015650_xstx, Bv1_015820_oeuc, Bv1_015970_khmk, Bv1_016340_zfif, Bv1_016350_zekp, Bv1_016490_ogom, Bv1_016640_jpjp, Bv1_016800_akpr, Bv1_017420_wfiq, Bv1_018440_rcps, Bv1_018830_jytm, Bv1_019090_rims, Bv1_020130_eqxy, Bv1_020290_jpet, Bv1_020580_sdyo, Bv1_020691z260, Bv1_020740_tpwj, Bv1_020820_hfrm, Bv1_020871z267, Bv1_021011z270, Bv1_021130_kmjg, Bv1_021191z272, Bv1_021420_nhrm, Bv1_021660_ejwm, Bv1_021841z296,
Bv1_021841z297, Bv1_022450_ieyq, Bv1_022600_rysj, Bv1_022671z310, Bv1_022810_gdac, Bv1_023000_smrx, Bv1_023040_pajc, Bv1_023110_zkrg, Bv2_023410_qztw, Bv2_023780_zeoj, Bv2_024290_rmpf, Bv2_025120_nfyw, Bv2_025190_fddj, Bv2_025300_tzou, Bv2_025460_xhyw, Bv2_025890_xedc, Bv2_025920_fosn, Bv2_026190_fqzn, Bv2_026530_jsxe, Bv2_026840_jycs, Bv2_026850_aizd, Bv2_027000_wkex, Bv2_027440_nfqy, Bv2_027610_wesy, Bv2_028260_nxuk,
Bv2_028270_dkfz, Bv2_028710_xwtz, Bv2_028720_kyef, Bv2_029260_fpsj, Bv2_029360_cysk, Bv2_029500_nmdf, Bv2_029600_arzj, Bv2_030170_sshk, Bv2_030280_earp, Bv2_030450_ocqz, Bv2_030930_jgfu, Bv2_030970_mpjm, Bv2_031050_ksmi, Bv2_031100_xacx, Bv2_031280_uige, Bv2_032910_fdft, Bv2_033620_pqrr, Bv2_033720_ctmu, Bv2_034200_yuhq, Bv2_034510_ifim, Bv2_034730_thyx, Bv2_035290_xyxs, Bv2_035300_hfny, Bv2_035420_ytmj, Bv2_036340_ccce,
Bv2_036360_cdnd, Bv2_036771z409, Bv2_036790_tinc, Bv2_036820_jhha, Bv2_036890_twcg, Bv2_036971z424, Bv2_037080_ecai, Bv2_037170_kqeg, Bv2_037180_ecra, Bv2_037360_oath, Bv2_037400_fakg, Bv2_037491z444, Bv2_037531z447, Bv2_037671z452, Bv2_038001z464, Bv2_038071z468, Bv2_038161z472, Bv2_038181z474, Bv2_038301z486, Bv2_038371z489, Bv2_038371z490, Bv2_038951z495, Bv2_039180_gayd, Bv2_039390_aygx, Bv2_039890_jwxg,
Bv2_039980_jfea, Bv2_040260_zkee, Bv2_040290_sjtg, Bv2_040420_moun, Bv2_040960_aijf, Bv2_041030_yezz, Bv2_041390_fjuq, Bv2_041900_fyms, Bv2_042130_yxqm, Bv2_042401z584, Bv2_042420_qzgr, Bv2_042780_fita, Bv2_043200_faek, Bv2_043910_atme, Bv2_044031z592, Bv2_044290_czcx, Bv2_044600_drzk, Bv2_044760_hzge, Bv2_045070_woxi, Bv2_045920_gycn, Bv2_045930_wxwy, Bv2_046310_tsyo, Bv2_046320_tmaz, Bv2_046380_tadx, Bv2_046430_jsym,
Bv2_047201z661, Bv2_047350_resw, Bv2_047600_uhic, Bv2_047620_ppjr, Bv2_047710_fecm, Bv2_047761z677, Bv2_047930_cpjt, Bv3_048000_edcx, Bv3_048100_ikgg, Bv3_048950_wrtz, Bv3_048970_ynxo, Bv3_049500_swjs, Bv3_049570_jofu, Bv3_049900_mmtj, Bv3_050400_dcck, Bv3_050410_owet, Bv3_050730_pwik, Bv3_050750_inhj, Bv3_051050_qrsy, Bv3_051260_emgi, Bv3_051290_kcgn, Bv3_051300_dgug, Bv3_051360_kzro, Bv3_051420_ggdn, Bv3_051540_ecuw,
Bv3_051570_jtjm, Bv3_051690_efgg, Bv3_051781z683, Bv3_051820_nxmx, Bv3_052140_kzes, Bv3_052390_txye, Bv3_052460_ahhw, Bv3_052580_wurf, Bv3_052920_hcwy, Bv3_052970_wcif, Bv3_053180_prah, Bv3_053280_czdf, Bv3_053480_grhu, Bv3_053850_jmwi, Bv3_054180_pcrr, Bv3_054650_cpgx, Bv3_055220_osmq, Bv3_055410_ufzo, Bv3_055630_uscx, Bv3_055650_imfc, Bv3_056520_mqpy, Bv3_056540_wfoq, Bv3_056780_teus, Bv3_056910_oacn, Bv3_057750_kgww,
Bv3_058011z741, Bv3_058390_kpaa, Bv3_058510_ugws, Bv3_058530_sxzq, Bv3_058810_ycxy, Bv3_059350_gtek, Bv3_059371z755, Bv3_059380_haqg, Bv3_059720_tshd, Bv3_059890_kduy, Bv3_060071z771, Bv3_060580_smcc, Bv3_061400_psjr, Bv3_061860_uwfi, Bv3_062770_jckn, Bv3_063420_jqsz, Bv3_063430_uiic, Bv3_063740_scwo, Bv3_064100_rpsa, Bv3_064430_ttru, Bv3_064710_rwwh, Bv3_064720_desq, Bv3_065450_zowy, Bv3_066000_riyk, Bv3_066260_pfys,
Bv3_066330_quoj, Bv3_066470_ctjq, Bv3_066610_tjjj, Bv3_066991z824, Bv3_067040_qmhg, Bv3_067061z826, Bv3_067180_ykdh, Bv3_067380_dshn, Bv3_067500_qied, Bv3_068040_epjf, Bv3_068240_ksfm, Bv3_068270_hter, Bv3_068310_rane, Bv3_068480_xqjo, Bv3_069131z876, Bv3_069211z877, Bv3_069221z880, Bv3_069550_sijd, Bv3_069670_rpto, Bv3_069820_oftq, Bv3_069861z896, Bv3_069871z898, Bv3_070041z910, Bv3_070800_jzaa, Bv4_071000_xxnc,
Bv4_071170_rsqu, Bv4_071670_rpwd, Bv4_071830_pkky, Bv4_072120_puin, Bv4_073300_swaf, Bv4_073370_jzir, Bv4_073470_iswc, Bv4_074310_kzte, Bv4_076310_eyif, Bv4_076610_kcys, Bv4_076690_reof, Bv4_076780_nxng, Bv4_077290_jnyh, Bv4_077860_jqdf, Bv4_078310_qzzg, Bv4_079060_eons, Bv4_079100_njay, Bv4_079140_xstj, Bv4_079660_uwpd, Bv4_080860_gdmq, Bv4_081300_apqo, Bv4_081380_igyi, Bv4_081710_ifnk, Bv4_081910_ekxr, Bv4_082260_dzqn,
Bv4_083660_worq, Bv4_084371z1024, Bv4_084461z1029, Bv4_084461z1030, Bv4_084651z1038, Bv4_084740_hqpd, Bv4_084750_jiks, Bv4_085131z1048, Bv4_085220_ipsh, Bv4_085591z1059, Bv4_085800_irgh, Bv4_085941z1067, Bv4_086351z1078, Bv4_086581z1086, Bv4_087030_jeer, Bv4_087830_axmy, Bv4_089130_owrs, Bv4_089310_kcsr, Bv4_090210_imfk, Bv4_091640_jzzg, Bv4_091760_pgtz, Bv4_091960_ahfc, Bv4_091980_wamu, Bv4_092540_frad, Bv4_092860_ofcr,
Bv4_092861z1167, Bv4_092870_epwg, Bv4_093180_nknt, Bv4_093240_jdsp, Bv4_093310_sifs, Bv4_093570_atyj, Bv4_093580_cxww, Bv4_093861z1188, Bv4_093880_ywrx, Bv4_094261z1207, Bv4_094261z1208, Bv4_094891z1227, Bv4_095020_icak, Bv4_095210_pukd, Bv4_095230_uaax, Bv4_095340_cxsz, Bv4_095520_ieyo, Bv4_095941z1255, Bv4_096050_hdyf, Bv4_096071z1262, Bv4_096201z1269, Bv4_096210_wiqi, Bv4_096220_xhhn, Bv4_096260_mtgc, Bv4_096341z1274,
Bv4_096660_dyig, Bv4_096780_know, Bv4_096790_spkj, Bv4_097421z1300, Bv4_097471z1303, Bv5_098030_aoom, Bv5_098910_tosq, Bv5_099230_hsxq, Bv5_099540_mdqz, Bv5_099760_ytuw, Bv5_100010_onxe, Bv5_100040_jwqa, Bv5_100310_djtr, Bv5_100630_zekf, Bv5_100750_ethq, Bv5_100800_ijme, Bv5_101180_jwkx, Bv5_101310_xehr, Bv5_101890_okix, Bv5_101950_siwa, Bv5_102000_ztyn, Bv5_102850_riew, Bv5_102930_zweh, Bv5_102940_qcrz, Bv5_103020_mmxt,
Bv5_103640_reyn, Bv5_103910_hqhp, Bv5_104020_ujut, Bv5_104061z1346, Bv5_104320_qkpz, Bv5_104990_sqjs, Bv5_105030_epem, Bv5_105400_zmyx, Bv5_105510_nqjm, Bv5_105720_xiyd, Bv5_105961z1366, Bv5_106250_gkpo, Bv5_106740_mznh, Bv5_106801z1377, Bv5_106820_tofq, Bv5_107080_ytee, Bv5_107191z1388, Bv5_107370_rsxd, Bv5_107621z1398, Bv5_107791z1401, Bv5_108011z1410, Bv5_108110_ocra, Bv5_108160_idhp, Bv5_108920_fgau, Bv5_109171z1435,
Bv5_109251z1439, Bv5_109340_uruc, Bv5_109360_mnjm, Bv5_109710_mfgh, Bv5_110131z1470, Bv5_110231z1481, Bv5_110251z1483, Bv5_110740_ygnn, Bv5_110790_soxf, Bv5_111100_tepp, Bv5_111111z1512, Bv5_111261z1521, Bv5_111421z1527, Bv5_111731z1543, Bv5_111900_kdem, Bv5_112011z1553, Bv5_112581z1576, Bv5_113870_adhy, Bv5_114310_fqgf, Bv5_114350_cnci, Bv5_114420_kcwp, Bv5_114670_ugrd, Bv5_114690_tgds, Bv5_115300_cjoq, Bv5_115491z1637,
Bv5_116330_cygp, Bv5_116760_oist, Bv5_116810_xrxs, Bv5_116820_gfja, Bv5_116860_caxr, Bv5_116870_yyke, Bv5_117080_xahf, Bv5_117130_ruyj, Bv5_117491z1649, Bv5_117510_pqof, Bv5_118030_hfyc, Bv5_118250_fajy, Bv5_118400_mdpi, Bv5_118540_rshm, Bv5_118690_qeox, Bv5_119570_yood, Bv5_119580_dudn, Bv5_119700_wrrt, Bv5_119830_kmyx, Bv5_119860_yrix, Bv5_120020_kwuq, Bv5_120190_mqku, Bv5_120370_zigj, Bv5_120760_hefk, Bv5_121750_juqn,
Bv5_121870_qome, Bv5_122050_fxpn, Bv5_122180_aeeg, Bv5_122340_gsnu, Bv5_122490_gtzu, Bv5_122530_dcir, Bv5_122550_anjp, Bv5_122590_iwym, Bv5_122690_atny, Bv5_122890_sfou, Bv5_123370_phyi, Bv5_123460_awqj, Bv5_123680_hopz, Bv5_123781z1676, Bv5_123860_xeht, Bv5_124031z1690, Bv5_124320_wotq, Bv5_124330_ayrk, Bv5_124440_ofsn, Bv5_124680_rnqu, Bv5_124740_pxph, Bv5_124761z1715, Bv5_124830_xiuw, Bv5_125120_schn, Bv5_125490_ifwj,
Bv5_125550_idwy, Bv5_125940_mdsr, Bv5_125970_fwfc, Bv5_126061z1752, Bv5_126071z1753, Bv5_126071z1754, Bv5_126270_czqi, Bv5_126340_sngy, Bv5_126351z1768, Bv5_126391z1769, Bv5_126450_aynx, Bv5_126830_jtgy, Bv5_126880_qzmh, Bv5_127120_xqhw, Bv6_127380_zpdy, Bv6_127470_ijaz, Bv6_128330_zmos, Bv6_128440_eqnm, Bv6_129380_msqq, Bv6_129920_cumg, Bv6_130540_zmud, Bv6_130850_hfat, Bv6_130880_ftcw, Bv6_130890_tuxt, Bv6_131000_xxzs,
Bv6_131570_rzdr, Bv6_132580_zkyr, Bv6_132750_rrqz, Bv6_132980_satj, Bv6_133720_orxo, Bv6_134030_uxuh, Bv6_134470_cntf, Bv6_134620_uqwu, Bv6_134770_pkma, Bv6_135430_jkic, Bv6_135750_rfqt, Bv6_136390_osyr, Bv6_136420_wgyk, Bv6_137010_taod, Bv6_137510_tueg, Bv6_137660_fwms, Bv6_138260_iwqp, Bv6_138380_kjqf, Bv6_138400_whec, Bv6_138440_etph, Bv6_138530_ywks, Bv6_138890_erjw, Bv6_138980_ctxx, Bv6_139270_nryx, Bv6_139380_kpta,
Bv6_139431z1871, Bv6_139460_qytc, Bv6_139651z1876, Bv6_139960_dwyx, Bv6_140271z1895, Bv6_140921z1911, Bv6_141110_ycim, Bv6_141131z1915, Bv6_141271z1921, Bv6_142001z1950, Bv6_142131z1955, Bv6_142301z1961, Bv6_142400_kncf, Bv6_142431z1973, Bv6_142570_jxeg, Bv6_142970_whmk, Bv6_143110_pgda, Bv6_143370_zjmi, Bv6_143620_cnch, Bv6_143741z2025, Bv6_143891z2029, Bv6_144140_jpxn, Bv6_144180_imzi, Bv6_144191z2042, Bv6_144211z2048,
Bv6_144250_sret, Bv6_144291z2053, Bv6_144311z2054, Bv6_144341z2058, Bv6_144470_muac, Bv6_144581z2068, Bv6_144740_ggin, Bv6_144881z2075, Bv6_145110_fnhu, Bv6_145391z2097, Bv6_145690_mtzt, Bv6_145901z2120, Bv6_145970_fwnj, Bv6_146710_tkdd, Bv6_146750_xfqj, Bv6_146990_iuqd, Bv6_147360_coef, Bv6_147461z2156, Bv6_147490_ciza, Bv6_148110_nuir, Bv6_148171z2172, Bv6_148500_cagy, Bv6_148570_kipz, Bv6_148710_ymdr, Bv6_148930_jymk,
Bv6_149020_tdds, Bv6_149210_oyrw, Bv6_149291z2178, Bv6_150390_satn, Bv6_150400_znhd, Bv6_150590_kuew, Bv6_150660_wqes, Bv6_150850_qrzc, Bv6_150980_eodk, Bv6_151000_tfjp, Bv6_151270_ioyc, Bv6_151360_rosm, Bv6_152870_furk, Bv6_154250_dhky, Bv6_154380_aptd, Bv6_154500_dksz, Bv6_154650_swfr, Bv6_155210_mmuz, Bv6_155551z2214, Bv6_155751z2228, Bv6_155850_rdsf, Bv6_155870_mnuj, Bv7_157300_nzga, Bv7_157430_dgws, Bv7_157640_stra,
Bv7_158010_kchi, Bv7_159040_xqku, Bv7_159880_nyaj, Bv7_160080_xqpw, Bv7_161130_nget, Bv7_161961z2333, Bv7_162180_szrz, Bv7_162270_todi, Bv7_162470_ofmh, Bv7_162570_jsyr, Bv7_162670_zqsz, Bv7_163131z2357, Bv7_163311z2362, Bv7_163330_nqgo, Bv7_163620_sutq, Bv7_163691z2379, Bv7_163830_oyxc, Bv7_163841z2384, Bv7_163871z2385, Bv7_163911z2387, Bv7_163920_hqef, Bv7_163941z2388, Bv7_163971z2393, Bv7_164000_fgsn, Bv7_164011z2395,
Bv7_164021z2398, Bv7_164021z2401, Bv7_164390_fxcc, Bv7_164410_pxwo, Bv7_164580_swwm, Bv7_164741z2438, Bv7_164790_knzm, Bv7_164831z2444, Bv7_164931z2449, Bv7_165050_xztj, Bv7_165480_prjg, Bv7_165511z2468, Bv7_165511z2469, Bv7_165630_txie, Bv7_165810_eekt, Bv7_165870_diie, Bv7_165891z2485, Bv7_165911z2488, Bv7_165911z2489, Bv7_165930_mpxt, Bv7_165981z2495, Bv7_166051z2498, Bv7_166141z2501, Bv7_166160_hftr, Bv7_166250_wdiq,
Bv7_166501z2519, Bv7_166580_udec, Bv7_166670_maiz, Bv7_166890_ajxr, Bv7_167091z2538, Bv7_167470_wauz, Bv7_167471z2552, Bv7_167580_sucz, Bv7_167710_wpnr, Bv7_168490_aakt, Bv7_168530_kkms, Bv7_168700_cttf, Bv7_169630_gsed, Bv7_169670_rimr, Bv7_170210_onnc, Bv7_170470_eztu, Bv7_170820_gjwy, Bv7_171130_aeas, Bv7_171300_coxw, Bv7_171400_fise, Bv7_171730_uypr, Bv7_171880_cjsp, Bv7_172280_mipw, Bv7_172530_eqyi, Bv7_172860_jqds,
Bv7_173320_ntcj, Bv7_173670_ugqo, Bv7_173700_gthp, Bv7_173891z2602, Bv7_174140_manw, Bv7_174420_caqy, Bv7_174560_ynzf, Bv7_174800_ekzq, Bv7_175760_ijdh, Bv7_176330_yoqe, Bv7_176570_fgjx, Bv7_176860_dyfr, Bv7_176990_iyqa, Bv7_177160_cpmi, Bv7_177191z2618, Bv7_177830_tprw, Bv7_177910_cdct, Bv7_178050_meus, Bv7_178741z2651, Bv7_178750_hyug, Bv7_178820_eohu, Bv7_179290_kcrj, Bv7_179630_xghz, Bv7_179951z2675, Bv7_180070_zhzf,
Bv7_180101z2678, Bv7_180490_qzij, Bv7_180651z2697, Bv7_180700_emck, Bv7_180820_auit, Bv8_181150_pemc, Bv8_181350_ouaf, Bv8_181370_dxny, Bv8_181610_isxs, Bv8_182540_nrmh, Bv8_182660_gzjr, Bv8_182720_cpes, Bv8_182880_zmrg, Bv8_182890_ghwm, Bv8_185030_xhua, Bv8_185250_oakx, Bv8_185820_cggz, Bv8_186000_dpty, Bv8_186701z2747, Bv8_187141z2760, Bv8_187150_ntzf, Bv8_187191z2762, Bv8_187351z2769, Bv8_187581z2782, Bv8_187631z2790,
Bv8_187690_rjam, Bv8_187721z2798, Bv8_187890_yikp, Bv8_187970_taqm, Bv8_187991z2809, Bv8_188031z2814, Bv8_188031z2815, Bv8_188031z2816, Bv8_188040_qeaj, Bv8_188041z2817, Bv8_188121z2823, Bv8_188330_dgxr, Bv8_188421z2835, Bv8_188600_ctnt, Bv8_188820_pifa, Bv8_189301z2867, Bv8_189551z2878, Bv8_189761z2888, Bv8_189811z2892, Bv8_189860_jukz, Bv8_189981z2894, Bv8_190070_kyei, Bv8_190300_dugp, Bv8_190310_kiig, Bv8_190440_esqs,
Bv8_190470_fhpe, Bv8_191080_zfdo, Bv8_191740_wnwj, Bv8_191750_reik, Bv8_191780_xjma, Bv8_192550_ewce, Bv8_192690_amnn, Bv8_193080_esym, Bv8_193570_nkfe, Bv8_193920_wipw, Bv8_193990_hpwn, Bv8_194400_ozpy, Bv8_195070_juou, Bv8_195090_ncfi, Bv8_195240_dpnt, Bv8_195250_eeyi, Bv8_195590_pcot, Bv8_195870_rfyd, Bv8_196120_ywpq, Bv8_196200_qjnt, Bv8_196261z2938, Bv8_196400_omxo, Bv8_196520_eqtd, Bv8_196560_wyic, Bv8_196670_ezcs,
Bv8_196730_uzpt, Bv8_197210_xcjq, Bv8_198380_ihoy, Bv8_198740_ezix, Bv8_198960_wwzw, Bv8_199160_uneq, Bv8_199530_hdrr, Bv8_200590_ntfp, Bv8_200701z2964, Bv8_200731z2967, Bv8_200780_mszu, Bv8_200930_didu, Bv8_201011z2974, Bv8_201131z2982, Bv8_201171z2984, Bv8_201561z2990, Bv8_201581z2993, Bv8_201961z3002, Bv9_202471z3014, Bv9_202900_ucku, Bv9_203290_yzmh, Bv9_203810_pcsz, Bv9_204330_zdir, Bv9_204671z3028, Bv9_204821z3032,
Bv9_204970_krwo, Bv9_204971z3039, Bv9_205051z3046, Bv9_205131z3049, Bv9_205460_crqt, Bv9_205510_opra, Bv9_205520_jtrr, Bv9_205800_nsqu, Bv9_205880_qpgc, Bv9_206330_dkhx, Bv9_206900_ishk, Bv9_207011z3085, Bv9_207050_hwdc, Bv9_207131z3092, Bv9_207480_tipq, Bv9_207621z3123, Bv9_207820_hxjx, Bv9_207911z3136, Bv9_208050_zwcg, Bv9_208231z3149, Bv9_208300_fcfp, Bv9_208441z3163, Bv9_208591z3165, Bv9_208651z3168, Bv9_208670_jjfi,
Bv9_208720_nxpf, Bv9_208740_spzu, Bv9_208930_krcq, Bv9_209551z3201, Bv9_209590_dhqk, Bv9_209610_zafa, Bv9_209720_nhtt, Bv9_209731z3206, Bv9_209731z3207, Bv9_210291z3228, Bv9_210351z3233, Bv9_210540_qwyq, Bv9_210860_xydz, Bv9_211191z3250, Bv9_211330_quws, Bv9_211371z3259, Bv9_211410_kzca, Bv9_211430_oict, Bv9_212540_wrur, Bv9_212920_nxnj, Bv9_213240_gfie, Bv9_214060_hwek, Bv9_214200_rtru, Bv9_214300_nfsx, Bv9_214600_itiq,
Bv9_214810_jjji, Bv9_214860_sown, Bv9_215050_qocg, Bv9_215251z3306, Bv9_215360_dxfs, Bv9_215390_firz, Bv9_215530_dukz, Bv9_215580_aasm, Bv9_215730_jzcj, Bv9_216410_wyqo, Bv9_216420_cpor, Bv9_216470_enpi, Bv9_216530_dyiq, Bv9_216640_rsoo, Bv9_216780_fqah, Bv9_216920_hwem, Bv9_217020_tkcc, Bv9_217290_hqxy, Bv9_218260_qqxq, Bv9_219750_qtdu, Bv9_219840_yadp, Bv9_220380_qgeu, Bv9_220510_cjsi, Bv9_220560_zyfa, Bv9_220750_iqfp,
Bv9_220780_hcsw, Bv9_221000_fyok, Bv9_221770_hfmi, Bv9_222130_rhud, Bv9_222140_pnen, Bv9_222150_tuek, Bv9_222220_gzak, Bv9_222330_fsfa, Bv9_222630_jkqo, Bv9_223330_ddqk, Bv9_223570_reim, Bv9_223950_yrns, Bv9_224060_fzdc, Bv9_224100_csrt, Bv9_224260_paaa, Bv9_224470_hqwa, Bv9_224720_aigq, Bv9_224850_tamh, Bv9_224931z3346, Bv9_225300_jjup, Bv9_225310_xznz, Bv9_225370_znnz, Bv9_225411z3364, Bv9_225491z3365, Bv9_225500_xmmp,
Bv9_225541z3368, Bv9_225800_dfhx, Bv9_225801z3373, Bv9_225840_iyth, Bv9_225910_hhwt, Bv9_226040_itgg, Bv9_226110_qgsj, Bv9_226121z3384, Bv9_226121z3388, Bv_000070_zzqu, Bv_000130_xgwe, Bv_000350_emwk, Bv_000441z1, Bv_000471z6, Bv_000700_esmt, Bv_000851z18, Bv_000851z20, Bv_001390_uopx, Bv_001481z36, Bv_001481z39, Bv_001491z41, Bv_001690_zgyt, Bv_001830_xauc, Bv_002200_jshe, Bv_003320_epdu,
Bv_003460_phqp, Bv_003541z111, Bv_003560_weyi, Bv_003830_qnmf, Bv_003850_chzu, Bv_004100_ujuf, Bv_004321z142, Bv_004410_unah, Bv_004551z151, Bv_004620_pwog, Bv_005070_jjst, Bv_005190_prei, Bv_005240_zzjk, Bv_005310_dhrx, Bv_006290_kpfu, Bv_006520_rqwr, Bv_006551z205, Bv_006700_yiux, Bv_007131z216, Bv_007131z219, Bv_007201z222, Bv_007391z224, Bv_007421z225, Bv_007441z228, Bv_007451z237,
Bv_007590_xrno, Bv_007691z242, Bv_008351z259, Bv_008511z266, Bv_008840_uqxw, Bv_009281z280, Bv_009351z285, Bv_009370_qwwe, Bv_009531z293, Bv_009531z294, Bv_009811z299, Bv_009910_jcmg, Bv_010560_secy, Bv_010611z320, Bv_010711z325, Bv_010731z331, Bv_010741z333, Bv_010750_yozs, Bv_010830_jrft, Bv_011300_xxor, Bv_011671z354, Bv_012381z375, Bv_012411z378, Bv_012631z389, Bv_012631z391,
Bv_012990_qkmq, Bv_013571z426, Bv_013630_hwdr, Bv_013771z431, Bv_013791z435, Bv_013951z444, Bv_014021z450, Bv_014170_nniw, Bv_014210_ycea, Bv_014230_iurc, Bv_014951z499, Bv_015280_xzpp, Bv_015501z525, Bv_015510_eqih, Bv_015511z527, Bv_015691z542, Bv_016160_sfod, Bv_016411z594, Bv_016590_eotc, Bv_017281z745, Bv_017310_douo, Bv_017641z813, Bv_018191z898, Bv_018411z955, Bv_018621z979,
Bv_018641z989, Bv_019011z1050, Bv_019041z1062, Bv_019561z1212, Bv_020291z1337, Bv_020551z1370, Bv_022161z1673, Bv_023340_guqo, Bv_023540_ixeq, Bv_023721z2004, Bv_024011z2048, Bv_025740_xdin, Bv_026130_yruh, Bv_026251z2493, Bv_026711z2606, Bv_028141z2918, Bv_028211z2940, Bv_028570_fwuf, Bv_028611z3026, Bv_028921z3119, Bv_029241z3194, Bv_029421z3245, Bv_029460_yrha, Bv_029701z3336, Bv_030111z3412,
Bv_030711z3588, Bv_031080_ungw, Bv_031301z3777, Bv_032161z3990, Bv_032561z4117, Bv_033191z4357, Bv_033371z4431, Bv_033741z4548, Bv_033811z4569, Bv_033821z4572, Bv_034021z4633, Bv_034171z4683, Bv_034281z4743, Bv_035121z5016, Bv_035821z5288, Bv_036151z5416, Bv_037021z5773, Bv_037121z5833, Bv_037141z5841, Bv_037261z5874, Bv_037401z5952, Bv_037451z5975, Bv_037460_gjez, Bv_038001z6219, Bv_038111z6265,
Bv_038201z6316, Bv_038380_ozzs, Bv_038861z6615, Bv_039101z6704, Bv_039641z6972, Bv_039690_ecdk, Bv_039861z7095, Bv_040411z7386, Bv_040581z7485, Bv_040591z7489, Bv_040811z7613, Bv_041061z7732, Bv_041261z7835, Bv_041471z7951, Bv_041491z7953, Bv_041661z8081, Bv_041911z8249, Bv_042001z8305, Bv_042061z8363, Bv_042071z8394, Bv_042121z8432, Bv_042171z8477, Bv_042311z8593, Bv_042331z8603, Bv_042471z8693,
Bv_042711z8925, Bv_042721z8927
